Siroheme biosynthesis in Pseudoclavibacter terrae

Class: Porphyrin-containing compound metabolism. Proteins placed by automatic annotation (unreviewed entries).

Sub-pathway: sirohydrochlorin from precorrin-2
Step 1 of 1: precorrin-2 dehydrogenase (EC 1.3.1.76). Genes: cobA (F8O03_04440, A0A7J5B652)
  precorrin-2 + NAD(+) = sirohydrochlorin + NADH + 2 H(+) [RHEA:15613]
